Glycolysis in Zhongshania aliphaticivorans SM-2

Genome GCF_001586255.1 (Gammaproteobacteria); 9 of 18 orthologous groups present.

- Pgi, Glucose-6-phosphate isomerase (COG0166; EC 5.3.1.9): AZF00_RS02320 (WP_197465706.1, 551 aa), AZF00_RS13055 (WP_008248657.1, 553 aa)
- RbsK, 6-phosphofructokinase, ribokinase family (COG0524; EC 2.7.1.11): AZF00_RS05005 (WP_008246441.1, 332 aa), AZF00_RS13060 (WP_008248656.1, 306 aa)
- Fba, Fructose bisphosphate aldolase, class II (COG0191; EC 4.1.2.13): AZF00_RS01350 (WP_008246785.1, 354 aa)
- TpiA, Triosephosphate isomerase (COG0149; EC 5.3.1.1): AZF00_RS03455 (WP_040803658.1, 251 aa)
- GapA, Glyceraldehyde-3-phosphate dehydrogenase (COG0057; EC 1.2.1.12): AZF00_RS01340 (WP_062382665.1, 333 aa), AZF00_RS07865 (WP_040802691.1, 494 aa), AZF00_RS13025 (WP_008248667.1, 347 aa)
- Pgk, 3-phosphoglycerate kinase (COG0126; EC 2.7.2.3): AZF00_RS01345 (WP_062382669.1, 387 aa)
- GpmI, Phosphoglycerate mutase, BPG-independent (COG0696; EC 5.4.2.12): AZF00_RS01550 (WP_062382751.1, 518 aa)
- Eno, Enolase (COG0148; EC 4.2.1.11): AZF00_RS07430 (WP_008247500.1, 427 aa)
- PykF, Pyruvate kinase (COG0469; EC 2.7.1.40): AZF00_RS12070 (WP_062383852.1, 473 aa), AZF00_RS13020 (WP_008248670.1, 482 aa)
Not found in this genome: Glk (COG0837), Hxk (COG5026), OxdD (COG2140), PfkA (COG0205), Pfk2 (COG4809), Fba1 (COG3588), FbaB (COG1830), GpmA (COG0588), ApgM (COG3635)
